MapMan bin: Cell wall organisation > pectin > xylogalacturonan
Species: Olea europaea
Database: MapMan bin assignment (PLAZA 5.0)
Identifier: 21.3.4
Parent bin: Cell wall organisation > pectin
Child terms with annotated genes: Cell wall organisation > pectin > xylogalacturonan > biosynthesis (6)

Cell wall organisation > pectin > xylogalacturonan > biosynthesis (6):
- Oeu000677.1
- Oeu017006.1
- Oeu038881.1
- Oeu039845.1
- Oeu045251.1
- Oeu056855.1
